DNA damage response > nonhomologous end-joining (NHEJ) repair > Ku70-Ku80 helicase complex
Glycine max, MapMan bin assignment (MapMan store resource 533)

Identifier: 14.4.1
Parent bin: DNA damage response > nonhomologous end-joining (NHEJ) repair
Child terms with annotated genes: DNA damage response > nonhomologous end-joining (NHEJ) repair > Ku70-Ku80 helicase complex > component KU70 (2); DNA damage response > nonhomologous end-joining (NHEJ) repair > Ku70-Ku80 helicase complex > component KU80 (3)

DNA damage response > nonhomologous end-joining (NHEJ) repair > Ku70-Ku80 helicase complex > component KU70 (2):
- LOC100775475 (ATP-dependent DNA helicase 2 subunit KU70)
- glyma.10g297800

DNA damage response > nonhomologous end-joining (NHEJ) repair > Ku70-Ku80 helicase complex > component KU80 (3):
glyma.06g244300, glyma.17g005800, LOC100781545
